A KEGG organism pathway
Organism: Roseovarius sp. AK1035 (Prokaryotes > Bacteria > Alphaproteobacteria > Roseovarius)
Projected from a reference pathway through KEGG orthologs, so not all of it need apply to this organism.

Interactions and regulation (reference wiring, genes placed by orthology)
  RAK1035_3045 [iscS] activates RAK1035_1707 [TST]/RAK1035_3026 [TST].
  RAK1035_3045 [iscS] activates RAK1035_2911 [tusA].
  RAK1035_1424 [moaD]/RAK1035_2864 [moaD] binds RAK1035_1269 [moeZR].
  RAK1035_1424 [moaD]/RAK1035_2864 [moaD] activates RAK1035_1425 [MOCS2B].
  RAK1035_3045 [iscS] activates RAK1035_1269 [moeZR].

Genes
  RAK1035_3045: Cysteine desulfurase [K04487; EC 2.8.1.7]
  RAK1035_1707: Thiosulfate sulfurtransferase, rhodanese [K01011; EC 2.8.1.1, 2.8.1.2]
  RAK1035_3026: Rhodanese-related sulfurtransferase [K01011; EC 2.8.1.1, 2.8.1.2]
  RAK1035_2911: tRNA 5-methylaminomethyl-2-thiouridine synthase TusA [K04085; EC 2.8.1.-]
  RAK1035_2800: tRNA-specific 2-thiouridylase MnmA [K00566; EC 2.8.1.13]
  RAK1035_1425: Molybdenum cofactor biosynthesis protein MoaE [K03635; EC 2.8.1.12]
  RAK1035_3658: Molybdenum cofactor biosynthesis protein MoaA [K03639; EC 4.1.99.22]
  RAK1035_1424: Molybdenum cofactor biosynthesis protein MoaD [K03636]
  RAK1035_2864: Hypothetical protein [K03636]
  RAK1035_1269: Thiamine biosynthesis protein ThiF [K21147; EC 2.7.7.80, 2.7.7.-, 2.8.1.11, 2.8.1.-]
  RAK1035_2674: Molybdenum cofactor biosynthesis protein MoaC [K03637; EC 4.6.1.17]
  RAK1035_0439: Molybdenum cofactor biosynthesis protein MoaB [K03638; EC 2.7.7.75]
  RAK1035_1272: Sulfur carrier protein ThiS [K03154]

The pathway described above: Sulfur relay system - Roseovarius sp. AK1035
KEGG pathway rok04122
Class: Genetic Information Processing > Folding, sorting and degradation
